Organism: Granulicella pectinivorans. Proteins placed by automatic annotation (unreviewed entries).

Other members. Genes: SAMN05421771_3992 (A0A1I6MZ64)

Pathway: trehalose biosynthesis (glycan biosynthesis) in Granulicella pectinivorans.
